Menaquinone biosynthesis in Chlorobaculum tepidum TLS

Class: Quinol/quinone metabolism. Proteins placed by automatic annotation (unreviewed entries).

Sub-pathway: menaquinol from 1,4-dihydroxy-2-naphthoate
Step 1 of 2: 1,4-dihydroxy-2-naphthoate polyprenyltransferase (EC 2.5.1.74). Genes: menA (CT1511, Q8KCB3)
  an all-trans-polyprenyl diphosphate + 1,4-dihydroxy-2-naphthoate + H(+) = a 2-demethylmenaquinol + CO2 + diphosphate [RHEA:26478]

Not placed at a step:
Member: o-succinylbenzoate synthase (EC 4.2.1.113). Genes: menC (CT1847, Q8KBE1)
  (1R,6R)-6-hydroxy-2-succinyl-cyclohexa-2,4-diene-1-carboxylate = 2-succinylbenzoate + H2O [RHEA:10196]
Member: isochorismate synthase (EC 5.4.4.2). Genes: menF (CT1838, Q8KBE9)
  chorismate = isochorismate [RHEA:18985]
Member: 2-succinyl-6-hydroxy-2,4-cyclohexadiene-1-carboxylate synthase (EC 4.2.99.20). Genes: menH (CT1845, Q8KBE3)
  5-enolpyruvoyl-6-hydroxy-2-succinyl-cyclohex-3-ene-1-carboxylate = (1R,6R)-6-hydroxy-2-succinyl-cyclohexa-2,4-diene-1-carboxylate + pyruvate [RHEA:25597]
Member: 1,4-dihydroxy-2-naphthoyl-CoA synthase (EC 4.1.3.36). Genes: menB (CT1846, Q8KBE2)
  2-succinylbenzoyl-CoA + H(+) = 1,4-dihydroxy-2-naphthoyl-CoA + H2O [RHEA:26562]
